Protein biosynthesis > translation elongation > eEF5 poly-P/G elongation factor activity > poly-P/G elongation factor (eEF5/eIF5A)
Eucalyptus grandis, MapMan bin assignment (PLAZA 5.0)

Identifier: 17.5.3.1
Parent bin: Protein biosynthesis > translation elongation > eEF5 poly-P/G elongation factor activity

Genes assigned to this bin (4):
- LOC104420182 (eukaryotic translation initiation factor 5A)
- LOC104436092 (eukaryotic translation initiation factor 5A)
- LOC104425989 (eukaryotic translation initiation factor 5A-2)
- Eucgr.G02468
